L-arabinose degradation via L-ribulose in Lacimicrobium alkaliphilum

Class: Carbohydrate degradation. Proteins placed by automatic annotation (unreviewed entries).

Sub-pathway: D-xylulose 5-phosphate from L-arabinose (bacterial route)
Step 1 of 3: L-arabinose isomerase (EC 5.3.1.4). Genes: araA (AT746_16890, A0A0U3B3W9)
  beta-L-arabinopyranose = L-ribulose [RHEA:14821]
Step 2 of 3: ribulokinase (EC 2.7.1.16). Genes: AT746_16900 (A0A0U3APD5)
  L-ribulose + ATP = L-ribulose 5-phosphate + ADP + H(+) [RHEA:22072]
